AGORA2 Eggerthella lenta MR1n12: Pyrimidine synthesis
Organism: Eggerthella lenta MR1n12
9 reactions and 44 genes.

- 2 ATP + L-glutamine + H2O + Bicarbonate -> 2 ADP + Carbamoyl phosphate + L-glutamate + 2 H+ + phosphate in the cytosol. Carbamoyl-Phosphate Synthase (Glutamine-Hydrolysing) (EC 6.3.5.5), encoded by (Eggerthella_lenta_MR1n12.CDS.138 or Eggerthella_lenta_MR1n12.CDS.138_CDS) and (Eggerthella_lenta_MR1n12.CDS.139 or Eggerthella_lenta_MR1n12.CDS.139_CDS). Rhea 18636; KEGG R00575; MetaNetX MNXR96485.
- L-aspartate + Carbamoyl phosphate -> N-Carbamoyl-L-aspartate + H+ + phosphate in the cytosol. aspartate carbamoyltransferase (EC 2.1.3.2), encoded by (Eggerthella_lenta_MR1n12.CDS.133 or Eggerthella_lenta_MR1n12.CDS.133_CDS) or (Eggerthella_lenta_MR1n12.CDS.2046 or Eggerthella_lenta_MR1n12.CDS.1493_CDS or Eggerthella_lenta_MR1n12.CDS.2036_CDS or Eggerthella_lenta_MR1n12.CDS.3288_CDS or Eggerthella_lenta_MR1n12.CDS.1242_CDS or Eggerthella_lenta_MR1n12.CDS.1242 or Eggerthella_lenta_MR1n12.CDS.1616_CDS or Eggerthella_lenta_MR1n12.CDS.3288 or Eggerthella_lenta_MR1n12.CDS.2036 or Eggerthella_lenta_MR1n12.CDS.1493 or Eggerthella_lenta_MR1n12.CDS.1616 or Eggerthella_lenta_MR1n12.CDS.2046_CDS). Rhea 20016; KEGG R01397; MetaNetX MNXR96080.
- (S)-dihydroorotate + H2O <-> N-Carbamoyl-L-aspartate + H+ in the cytosol. Dihydroorotase (EC 3.5.2.3), encoded by Eggerthella_lenta_MR1n12.CDS.134 or Eggerthella_lenta_MR1n12.CDS.134_CDS. Rhea 24299; KEGG R01993; MetaNetX MNXR97428.
- ATP + L-glutamine + H2O + UTP -> ADP + CTP + L-glutamate + 2 H+ + phosphate in the cytosol. CTP Synthase (Glutamine) (EC 6.3.4.2), encoded by (Eggerthella_lenta_MR1n12.CDS.1152_CDS or Eggerthella_lenta_MR1n12.CDS.1152) or (Eggerthella_lenta_MR1n12.CDS.1030_CDS or Eggerthella_lenta_MR1n12.CDS.1030). Rhea 26429; KEGG R00573; MetaNetX MNXR96945.
- (S)-dihydroorotate + Ubiquinone-8 -> Orotate + Ubiquinol-8 in the cytosol. dihydoorotic acid dehydrogenase (quinone8) (EC 1.3.5.2), encoded by (Eggerthella_lenta_MR1n12.CDS.145 or Eggerthella_lenta_MR1n12.CDS.145_CDS) and (Eggerthella_lenta_MR1n12.CDS.146_CDS or Eggerthella_lenta_MR1n12.CDS.146). MetaNetX MNXR68704.
- Orotate + 5-Phospho-alpha-D-ribose 1-diphosphate -> Orotidine 5-phosphate + Diphosphate in the cytosol. Orotidine-5-phosphate pyrophosphate phosphoribosyltransferase (EC 2.4.2.10), encoded by (Eggerthella_lenta_MR1n12.CDS.2528_CDS or Eggerthella_lenta_MR1n12.CDS.2528) or (Eggerthella_lenta_MR1n12.CDS.1539 or Eggerthella_lenta_MR1n12.CDS.3195_CDS or Eggerthella_lenta_MR1n12.CDS.3195 or Eggerthella_lenta_MR1n12.CDS.1539_CDS). MetaNetX MNXR69599.
- H+ + Orotidine 5-phosphate -> CO2 + UMP in the cytosol. Orotidine-5-Phosphate Decarboxylase (EC 4.1.1.23), encoded by Eggerthella_lenta_MR1n12.CDS.147_CDS or Eggerthella_lenta_MR1n12.CDS.147. Rhea 11599; KEGG R00965; MetaNetX MNXR102190.
- (S)-dihydroorotate + Menaquinone 8 -> Menaquinol 8 + Orotate in the cytosol. dihydroorotic acid (menaquinone-8) (EC 1.3.5.2), encoded by (Eggerthella_lenta_MR1n12.CDS.145 or Eggerthella_lenta_MR1n12.CDS.145_CDS) and (Eggerthella_lenta_MR1n12.CDS.146 or Eggerthella_lenta_MR1n12.CDS.146_CDS). MetaNetX MNXR26702.
- alpha-D-Ribose 5-phosphate + uracil <-> H2O + Pseudouridine 5-phosphate in the cytosol. yUMP synthetase (EC 4.2.1.70), encoded by ((Eggerthella_lenta_MR1n12.CDS.1721 or Eggerthella_lenta_MR1n12.CDS.1721_CDS) and (Eggerthella_lenta_MR1n12.CDS.16 or Eggerthella_lenta_MR1n12.CDS.16_CDS)) or (unknown gene and (Eggerthella_lenta_MR1n12.CDS.258_CDS or Eggerthella_lenta_MR1n12.CDS.258) and unknown genes and (Eggerthella_lenta_MR1n12.CDS.905_CDS or Eggerthella_lenta_MR1n12.CDS.905) and unknown gene). MetaNetX MNXR70083.